Phenylacetate degradation in Paraburkholderia caffeinitolerans

Class: Aromatic compound metabolism. Proteins placed by automatic annotation (unreviewed entries).

Member: phenylacetate--CoA ligase (EC 6.2.1.30). Genes: paaK (LMG28688_03172, A0A6J5G049)
  2-phenylacetate + ATP + CoA = phenylacetyl-CoA + AMP + diphosphate [RHEA:20956]
